AMP biosynthesis via salvage pathway in Effusibacillus dendaii

Class: Purine metabolism. Proteins placed by automatic annotation (unreviewed entries).

Sub-pathway: AMP from ADP
Step 1 of 1: adenylate kinase (EC 2.7.4.3). Genes: adk (skT53_23030, A0A7I8DAV4)
  AMP + ATP = 2 ADP [RHEA:12973]

Sub-pathway: AMP from adenine
Step 1 of 1: adenine phosphoribosyltransferase (EC 2.4.2.7). Genes: apt (skT53_31220, A0A7I8DDN8)
  AMP + diphosphate = 5-phospho-alpha-D-ribose 1-diphosphate + adenine [RHEA:16609]
